Acetoin degradation in Amycolatopsis saalfeldensis

Class: Ketone degradation. Proteins placed by automatic annotation (unreviewed entries).

Other members. Genes: SAMN04489732_106191 (A0A1H8X2C2)
